Folate transport and metabolism - Streptococcus gallolyticus UCN34
KEGG pathway sga04981
Organism: Streptococcus gallolyticus UCN34 (Prokaryotes > Bacteria > Bacilli > Streptococcus)
The steps and any description are KEGG's general ones. This genome's genes are matched to them by orthology.
Class: Organismal Systems > Digestive system

## Genes
- GALLO_2095: putative 5-formyltetrahydrofolate cyclo-ligase [K01934; EC 6.3.3.2]
- dfrA (GALLO_1257): dihydrofolate reductase [K00287; EC 1.5.1.3]
- glyA (GALLO_1038): serine hydroxymethyltransferase [K00600; EC 2.1.2.1]
- ThyA (GALLO_1258): thymidylate synthase [K00560; EC 2.1.1.45]
- GALLO_1252: Putative homocysteine S-methyltransferase [K00547; EC 2.1.1.10]
